Organism: Setaria italica
Source: MapMan bin assignment (PLAZA 5.0)

Genes assigned to this bin (1):
- Seita.1G273700

MapMan bin: Protein translocation > mitochondrion > inner mitochondrion membrane TIM22 insertion system > component Tim13
Identifier: 23.2.4.5
Parent bin: Protein translocation > mitochondrion > inner mitochondrion membrane TIM22 insertion system
